Organism: Spirodela polyrhiza
Source: MapMan bin assignment (PLAZA 5.0)

Genes assigned to this bin (1):
- Spipo12G0063900

MapMan bin: RNA processing > organelle machinery > pre-mRNA splicing > plastidial RNA splicing > group-II intron splicing > splicing factor (PBF2)
Identifier: 16.11.4.1.1.12
Parent bin: RNA processing > organelle machinery > pre-mRNA splicing > plastidial RNA splicing > group-II intron splicing
